"protein > postranslational modification > kinase;lipid metabolism > exotics (steroids, squalene etc) > sphingolipids;lipid metabolism
Chlamydomonas reinhardtii, MapMan bin assignment (MapMan 3, JGI v5.5)

Parent bin: "protein > postranslational modification > kinase;lipid metabolism > exotics (steroids, squalene etc)
Child terms with annotated genes: "protein > postranslational modification > kinase;lipid metabolism > exotics (steroids, squalene etc) > sphingolipids;lipid metabolism > phospholipid synthesis (1)

"protein > postranslational modification > kinase;lipid metabolism > exotics (steroids, squalene etc) > sphingolipids;lipid metabolism > phospholipid synthesis (1):
CHLRE_09g393691v5
